MapMan bin: Cytoskeleton organisation > microtubular network > microtubule dynamics > microtubule (MT) plus-end-tracking > MT plus-end-tracking protein (SPR1)
Species: Sorghum bicolor
Database: MapMan bin assignment (PLAZA 5.0)
Identifier: 20.1.5.1.3
Parent bin: Cytoskeleton organisation > microtubular network > microtubule dynamics > microtubule (MT) plus-end-tracking

Genes assigned to this bin (4):
- LOC8066292 (protein SPIRAL1-like 1)
- LOC8079140 (protein SPIRAL1-like 2)
- LOC8060427 (protein SPIRAL1-like 4)
- LOC110429690 (protein SPIRAL1-like 3)
